# Protein modification > targeting peptide maturation > plastid > plastidial protease (EGY)

Organism: Tarenaya hassleriana
Source: MapMan bin assignment (PLAZA 5.0)

Genes assigned to this bin (2):
- THA.LOC104823143
- THA.LOC104823776

Identifier: 18.11.3.1
Parent bin: Protein modification > targeting peptide maturation > plastid
